UMP biosynthesis via salvage pathway in Machaerirhynchus nigripectus

Class: Pyrimidine metabolism. Proteins placed by automatic annotation (unreviewed entries).

Sub-pathway: UMP from uridine
Step 1 of 1: uridine/cytidine kinase (EC 2.7.1.48). Genes: Uckl1_0 (MACNIG_R12069, A0A7K6IJT6), Uck2 (MACNIG_R12638, A0A7K6J747), Uckl1_1 (MACNIG_R08192, A0A7K6J8S0)
  uridine + ATP = UMP + ADP + H(+) [RHEA:16825]
  cytidine + ATP = CMP + ADP + H(+) [RHEA:24674]
Step 1 of 1: uridine/cytidine kinase (EC 2.7.1.48). Genes: Uck1 (MACNIG_R06633, A0A7K6IRI1)
  cytidine + ATP = CMP + ADP + H(+) [RHEA:24674]
  uridine + ATP = UMP + ADP + H(+) [RHEA:16825]

Sub-pathway: uracil from uridine (phosphorylase route)
Step 1 of 1: uridine phosphorylase (EC 2.4.2.3); pyrimidine-nucleoside phosphorylase (EC 2.4.2.2). Genes: Upp1 (MACNIG_R01687, A0A7K6IZW3), Upp2 (MACNIG_R07019, A0A7K6J9G0)
  uridine + phosphate = alpha-D-ribose 1-phosphate + uracil [RHEA:24388]
